7-cyano-7-deazaguanine biosynthesis in Rubritalea squalenifaciens DSM 18772

Class: Purine metabolism. Proteins placed by automatic annotation (unreviewed entries).

Member: 6-carboxytetrahydropterin synthase (EC 4.1.2.50). Genes: SAMN02745181_0633 (A0A1M6D3U0)
  7,8-dihydroneopterin 3'-triphosphate + H2O = 6-carboxy-5,6,7,8-tetrahydropterin + triphosphate + acetaldehyde + 2 H(+) [RHEA:27966]
Member: 7-carboxy-7-deazaguanine synthase (EC 4.3.99.3). Genes: queE (SAMN02745181_2535, A0A1M6LXQ7)
  6-carboxy-5,6,7,8-tetrahydropterin + H(+) = 7-carboxy-7-carbaguanine + NH4(+) [RHEA:27974]
